Nicotinate and nicotinamide metabolism in Paraclostridium tenue
Subsystem of 1737.6 (emmamglass/ProbioticsAndWomensHealth), a genome-scale metabolic model of Paraclostridium tenue. It holds 15 reactions and 19 genes.
The model file names no subsystems; reactions are grouped by the subsystem or pathway that their identifiers have in BiGG, VMH, KEGG or MetaCyc, so a group may be only a fragment of its pathway.
Gene identifiers with a prefix, such as fbu:UJ101_01611, appear to be sequence matches in KEGG and can belong to other species.

1. NAD diphosphatase, EC 3.6.1.22, 3.6.1.9
   H2O + NAD → AMP + 2 H+ + Nicotinamide ribonucleotide  (cytosol)
   Genes: fbu:UJ101_01611

2. Nicotinamide-D-ribonucleotide amidohydrolase, EC 3.5.1.42
   Nicotinamide ribonucleotide + H2O ⇌ Nicotinate ribonucleotide + NH3  (cytosol)
   Genes: psor:RSJ16_06845

3. Atp:Nicotinamide-Nucleotide Adenylyltransferase, Nucleus, EC 2.7.7.1, 2.7.7.18
   ATP + Nicotinate ribonucleotide → Deamido-NAD + PPi  (cytosol)
   Genes: clt:CM240_1495 or ecoi:ECOPMV1_04495 or mul:MUL_3692 or psor:RSJ16_03190 or smf:Smon_0517

4. Nad(+) Synthetase, EC 6.3.1.5, 6.3.5.1
   ATP + NH3 + Deamido-NAD → NAD + PPi + AMP + 2 H+  (cytosol)
   Genes: psor:RSJ16_15500

5. Deamino-NAD+ nucleotidohydrolase, EC 3.6.1.22, 3.6.1.9
   H2O + Deamido-NAD ⇌ AMP + 2 H+ + Nicotinate ribonucleotide  (cytosol)
   Genes: fbu:UJ101_01611

6. Nicotinate Phosphoribosyltransferase, EC 2.4.2.11
   PPi + Nicotinate ribonucleotide ⇌ PRPP + Niacin  (cytosol)
   Genes: aaxa:NCTC10138_01451 or psor:RSJ16_01140

7. Nicotinate D-ribonucleoside:orthophosphate ribosyltransferase, EC 2.4.2.1
   Nicotinate D-ribonucleoside + Phosphate ⇌ Niacin + H+ + Ribose 1-phosphate  (cytosol)
   Genes: psor:RSJ16_14450 or psor:RSJ16_10535 or psor:RSJ16_04505

8. Nicotinamidase, EC 3.5.1.19, 3.5.1.4
   H2O + Nicotinamide ⇌ NH3 + Niacin  (cytosol)
   Genes: tme:Tmel_0073

9. N-Ribosylnicotinamide:orthophosphate ribosyltransferase, EC 2.4.2.1
   N-Ribosylnicotinamide + Phosphate ⇌ Nicotinamide + H+ + Ribose 1-phosphate  (cytosol)
   Genes: psor:RSJ16_14450 or psor:RSJ16_10535 or psor:RSJ16_04505

10. Nicotinate D-ribonucleotide phosphohydrolase, EC 3.1.3.5
   H2O + Nicotinate ribonucleotide → Phosphate + Nicotinate D-ribonucleoside  (cytosol)
   Genes: btp:D805_1604 or psor:RSJ16_10695 or hals:D7D81_05835

11. Atp:Nicotinamide-Nucleotide Adenylyltransferase, Nucleus, EC 2.7.7.1, 2.7.7.18
   ATP + Nicotinamide ribonucleotide ⇌ NAD + PPi  (cytosol)
   Genes: clt:CM240_1495 or ecoi:ECOPMV1_04495 or mul:MUL_3692 or psor:RSJ16_03190 or smf:Smon_0517

12. ATP:N-ribosylnicotinamide 5'-phosphotransferase, EC 2.7.1.22
   ATP + N-Ribosylnicotinamide ⇌ ADP + H+ + Nicotinamide ribonucleotide  (cytosol)
   Genes: ecoi:ECOPMV1_04495 or smf:Smon_0517

13. Nicotinamide ribonucleotide phosphohydrolase, EC 3.1.3.5
   H2O + Nicotinamide ribonucleotide ⇌ Phosphate + N-Ribosylnicotinamide  (cytosol)
   Genes: btp:D805_1604 or psor:RSJ16_10695 or hals:D7D81_05835

14. N-ribosylnicotinamide ribohydrolase, EC 3.2.2.-, 3.2.2.1
   H2O + N-Ribosylnicotinamide → beta-D-Ribofuranose + H+ + Nicotinamide  (cytosol)
   Genes: psor:RSJ16_11225

15. Rxnbwi-19.X, EC 2.7.1.23
   ATP + NAD ⇌ NADP + ADP + H+  (cytosol)
   Genes: psor:RSJ16_02845

Genes: psor:RSJ16_14450, psor:RSJ16_10535, psor:RSJ16_04505, psor:RSJ16_06845, clt:CM240_1495, ecoi:ECOPMV1_04495, mul:MUL_3692, psor:RSJ16_03190, smf:Smon_0517, tme:Tmel_0073, psor:RSJ16_15500, psor:RSJ16_11225, aaxa:NCTC10138_01451, psor:RSJ16_01140, btp:D805_1604, psor:RSJ16_10695, hals:D7D81_05835, fbu:UJ101_01611, psor:RSJ16_02845